Organism: Asticcacaulis benevestitus DSM 16100 = ATCC BAA-896. Proteins placed by automatic annotation (unreviewed entries).

Member: anhydro-N-acetylmuramic acid kinase (EC 2.7.1.170). Genes: anmK (ABENE_02145, V4RT33)
  1,6-anhydro-N-acetyl-beta-muramate + ATP + H2O = N-acetyl-D-muramate 6-phosphate + ADP + H(+) [RHEA:24952]

Pathway: 1,6-anhydro-N-acetylmuramate degradation (amino-sugar metabolism) in Asticcacaulis benevestitus DSM 16100 = ATCC BAA-896.
